Riboflavin biosynthesis in Sphingobacterium wenxiniae

Class: Cofactor biosynthesis. Proteins placed by automatic annotation (unreviewed entries).

Sub-pathway: 2-hydroxy-3-oxobutyl phosphate from D-ribulose 5-phosphate
Step 1 of 1: 3,4-dihydroxy-2-butanone-4-phosphate synthase (EC 4.1.99.12); GTP cyclohydrolase II (EC 3.5.4.25). Genes: ribBA (SAMN05660206_1203, A0A1I6VYD0)
  D-ribulose 5-phosphate = (2S)-2-hydroxy-3-oxobutyl phosphate + formate + H(+) [RHEA:18457]
  GTP + 4 H2O = 2,5-diamino-6-hydroxy-4-(5-phosphoribosylamino)-pyrimidine + formate + 2 phosphate + 3 H(+) [RHEA:23704]

Sub-pathway: 5-amino-6-(D-ribitylamino)uracil from GTP
Step 2 of 4: diaminohydroxyphosphoribosylaminopyrimidine deaminase (EC 3.5.4.26); 5-amino-6-(5-phosphoribosylamino)uracil reductase (EC 1.1.1.193). Genes: SAMN05660206_102331 (A0A1I6QGK2)
  2,5-diamino-6-hydroxy-4-(5-phosphoribosylamino)-pyrimidine + H2O + H(+) = 5-amino-6-(5-phospho-D-ribosylamino)uracil + NH4(+) [RHEA:21868]
  5-amino-6-(5-phospho-D-ribitylamino)uracil + NADP(+) = 5-amino-6-(5-phospho-D-ribosylamino)uracil + NADPH + H(+) [RHEA:17845]

Sub-pathway: riboflavin from 2-hydroxy-3-oxobutyl phosphate and 5-amino-6-(D-ribitylamino)uracil
Step 1 of 2: 6,7-dimethyl-8-ribityllumazine synthase (EC 2.5.1.78). Genes: ribH (SAMN05660206_103181, A0A1I6R7Y5)
  (2S)-2-hydroxy-3-oxobutyl phosphate + 5-amino-6-(D-ribitylamino)uracil = 6,7-dimethyl-8-(1-D-ribityl)lumazine + phosphate + 2 H2O + H(+) [RHEA:26152]
